# Nucleotide metabolism > purines > catabolism > NSH1-NSH2 nucleoside hydrolase heterodimer > component NSH2

Organism: Allium sativum
Source: MapMan bin assignment (PLAZA 5.0)

Genes assigned to this bin (1):
- Asa3G02562

Identifier: 6.1.5.3.2
Parent bin: Nucleotide metabolism > purines > catabolism > NSH1-NSH2 nucleoside hydrolase heterodimer
